EMBL GEMs Bartonella birtlesii IBS 325: Aromatic Compound degradation
Organism: Bartonella birtlesii IBS 325
7 reactions.
The model file names no subsystems; reactions are grouped by the subsystem or pathway that their identifiers have in BiGG, VMH, KEGG or MetaCyc, so a group may be only a fragment of its pathway.

reaction | equation | compartment | EC | gene rule | PMID
Benzoate CoA ligase | ATP + CoA + 4 H+ + Benzoate → AMP + Diphosphate + Benzoyl-CoA | cytosol | 6.2.1.25 | - | -
Benzoylsuccinyl-CoA thiolase | CoA + 4 H+ + O-Succinylbenzoyl-CoA ⇌ Succinyl-CoA + Benzoyl-CoA | cytosol | - | - | -
Benzylsuccinate CoA-transferase | Succinyl-CoA + Benzylsuccinate ⇌ Succinate + Benzylsuccinyl-CoA | cytosol | 2.8.3.15 | - | -
Benzylsuccinyl-CoA dehydrogenase | FADH2 + E-Phenylitaconyl-CoA → FAD + Benzylsuccinyl-CoA | cytosol | - | - | -
Benzylsuccinate synthase | Fumarate + Toluene ⇌ Benzylsuccinate | cytosol | 4.1.99.11 | - | -
Phenylitaconyl-CoA hydratase | H2O + E-Phenylitaconyl-CoA ⇌ (Hydroxymethylphenyl)succinyl-CoA | cytosol | 4.2.1.- | - | -
2-[hydroxy(phenyl)methyl]-succinyl-CoA dehydrogenase | NAD+ + (Hydroxymethylphenyl)succinyl-CoA ⇌ H+ + NADH + O-Succinylbenzoyl-CoA | cytosol | - | - | -